# Cell wall organisation > hemicellulose > heteromannan > modification and degradation

Organism: Actinidia chinensis
Source: MapMan bin assignment (PLAZA 5.0)

Cell wall organisation > hemicellulose > heteromannan > modification and degradation > endo-beta-1,4-mannanase (12):
Actinidia06354, Actinidia11499, Actinidia15349, Actinidia19198, Actinidia20799, Actinidia22527, Actinidia29025, Actinidia29378, Actinidia29379, Actinidia30470, Actinidia32569, Actinidia39319

Identifier: 21.2.3.2
Parent bin: Cell wall organisation > hemicellulose > heteromannan
Child terms with annotated genes: Cell wall organisation > hemicellulose > heteromannan > modification and degradation > endo-beta-1,4-mannanase (12)
